# DNA damage response > DNA damage sensing and signalling > ATM pathway > MRN damage sensor complex

Organism: Arabidopsis thaliana
Source: MapMan bin assignment (MapMan store resource 532)

DNA damage response > DNA damage sensing and signalling > ATM pathway > MRN damage sensor complex > component MRE11 (1):
MRE11

DNA damage response > DNA damage sensing and signalling > ATM pathway > MRN damage sensor complex > component RAD50 (1):
RAD50

DNA damage response > DNA damage sensing and signalling > ATM pathway > MRN damage sensor complex > component NBS1 (1):
NBS1

Identifier: 14.1.1.1
Parent bin: DNA damage response > DNA damage sensing and signalling > ATM pathway
Child terms with annotated genes: DNA damage response > DNA damage sensing and signalling > ATM pathway > MRN damage sensor complex > component MRE11 (1); DNA damage response > DNA damage sensing and signalling > ATM pathway > MRN damage sensor complex > component RAD50 (1); DNA damage response > DNA damage sensing and signalling > ATM pathway > MRN damage sensor complex > component NBS1 (1)
